L-glutamate biosynthesis via GLT pathway in Penicillium ucsense

Class: Amino-acid biosynthesis. Proteins placed by automatic annotation (unreviewed entries).

Sub-pathway: L-glutamate from 2-oxoglutarate and L-glutamine (NAD(+) route)
Step 1 of 1: glutamate synthase (NADH) (EC 1.4.1.14). Genes: PECM_007529 (A0A8J8W7M4)
  2 L-glutamate + NAD(+) = L-glutamine + 2-oxoglutarate + NADH + H(+) [RHEA:13753]
